AA26G00745 targets
Aethionema arabicum, PlantRegMap

Method: promoter scan with the factor's binding motif, no further support

Genes with the motif in their promoter (205):
AA10G00183 AA110G00002 AA111G00006 AA11G00106 AA11G00109 AA123G00076 AA123G00121 AA125G00002 AA125G00011 AA128G00003 AA130G00003 AA135G00013 AA13G00040 AA144G00003 AA147G00005 AA14G00052 AA14G00090 AA154G00002 AA157G00002 AA157G00003 AA16G00088 AA16G00115 AA17G00004 AA186G00007 AA18G00003
AA19G00155 AA19G00291 AA207G00005 AA21G00038 AA21G00082 AA21G00181 AA21G00569 AA221G00006 AA225G00005 AA226G00004 AA23G00068 AA23G00069 AA23G00071 AA24G00048 AA25G00013 AA26G00038 AA26G00167 AA26G00499 AA26G00542 AA26G00785 AA26G00824 AA271G00001 AA27G00005 AA27G00036 AA281G00004
AA282G00001 AA29G00006 AA29G00064 AA29G00241 AA29G00272 AA2G00218 AA30G00014 AA30G00090 AA30G00157 AA30G00206 AA30G00240 AA30G00328 AA30G00349 AA314G00001 AA31G00074 AA31G00193 AA31G00396 AA31G00452 AA31G00461 AA31G00672 AA31G00766 AA31G00842 AA31G00870 AA31G00891 AA325G00001
AA32G00197 AA32G00456 AA32G00467 AA32G00569 AA32G00675 AA32G00725 AA32G01094 AA33G00328 AA36G00002 AA36G00003 AA36G00058 AA37G00124 AA37G00125 AA37G00150 AA37G00151 AA39G00012 AA39G00139 AA39G00345 AA39G00526 AA3G00088 AA3G00174 AA3G00234 AA40G00275 AA40G00671 AA40G00676
AA431G00001 AA43G00125 AA44G00025 AA44G00143 AA44G00430 AA44G00431 AA44G00514 AA44G00594 AA44G00610 AA46G00211 AA476G00002 AA476G00003 AA47G00042 AA487G00003 AA49G00006 AA50G00030 AA515G00001 AA52G00049 AA52G00065 AA53G00257 AA53G00271 AA53G00375 AA53G00394 AA53G00397 AA53G00462
AA53G01040 AA53G01380 AA53G01410 AA543G00001 AA54G00132 AA54G00133 AA54G00168 AA54G00243 AA55G00037 AA571G00004 AA57G00006 AA57G00021 AA59G00023 AA5G00067 AA5G00081 AA5G00160 AA60G00028 AA615G00001 AA61G00005 AA61G00035 AA61G00128 AA61G00169 AA61G00170 AA61G00273 AA61G00403
AA61G00460 AA61G00580 AA61G00664 AA62G00060 AA634G00002 AA64G00003 AA64G00004 AA658G00001 AA65G00226 AA65G00291 AA65G00339 AA66G00017 AA68G00029 AA6G00036 AA6G00037 AA6G00105 AA6G00106 AA6G00307 AA6G00338 AA6G00339 AA6G00346 AA73G00008 AA73G00020 AA74G00001 AA75G00041
AA7G00014 AA7G00044 AA7G00061 AA805G00002 AA809G00002 AA80G00006 AA83G00017 AA83G00018 AA87G00018 AA87G00047 AA87G00071 AA87G00272 AA87G00327 AA87G00367 AA87G00385 AA88G00009 AA89G00058 AA8G00013 AA8G00230 AA8G00231 AA90G00002 AA90G00003 AA90G00029 AA90G00032 AA90G00050
AA93G00072 AA93G00271 AA96G00076 AA9G00022 AA9G00119
